MapMan bin: Protein modification > targeting peptide maturation > mitochondrion
Species: Oropetium thomaeum
Database: MapMan bin assignment (PLAZA 5.0)
Identifier: 18.11.2
Parent bin: Protein modification > targeting peptide maturation
Child terms with annotated genes: Protein modification > targeting peptide maturation > mitochondrion > IMP inner mitochondrial membrane signal peptidase heterodimer (2); Protein modification > targeting peptide maturation > mitochondrion > MPP mitochondrial signal peptidase heterodimer (6); Protein modification > targeting peptide maturation > mitochondrion > preprotein processing peptidase (ICP55) (2); Protein modification > targeting peptide maturation > mitochondrion > mitochondrial intermediate peptidase (OCT1/MIP) (1); Protein modification > targeting peptide maturation > mitochondrion > preprotein processing peptidase (ATP23) (1); Protein modification > targeting peptide maturation > mitochondrion > targeting peptid degrading peptidase (PreP) (1)

Protein modification > targeting peptide maturation > mitochondrion > IMP inner mitochondrial membrane signal peptidase heterodimer (2):
Ot_Chr6_g25672, Ot_Chr4_g00078

Protein modification > targeting peptide maturation > mitochondrion > MPP mitochondrial signal peptidase heterodimer (6):
Ot_Chr3_g07364, Ot_Chr3_g10040, Ot_Chr4_g00490, Ot_Chr5_g03617, Ot_Chr3_g12434, Ot_Chr3_g25763

Protein modification > targeting peptide maturation > mitochondrion > preprotein processing peptidase (ICP55) (2):
Ot_Chr10_g21852 Ot_Chr1_g18940

Protein modification > targeting peptide maturation > mitochondrion > mitochondrial intermediate peptidase (OCT1/MIP) (1):
Ot_Chr2_g16189

Protein modification > targeting peptide maturation > mitochondrion > preprotein processing peptidase (ATP23) (1):
Ot_Chr6_g22818

Protein modification > targeting peptide maturation > mitochondrion > targeting peptid degrading peptidase (PreP) (1):
Ot_Chr1_g04295
